Synthesis of IP3 and IP4 in the cytosol

Organism: Schizosaccharomyces pombe
Source: Reactome R-SPO-1855204; GO: inositol phosphate metabolic process (GO:0043647)

Inferred computationally, by protein orthology, from the curated human pathway; names of forms and residue numbers follow that pathway's proteins.

References, PMID: 20414202, 11331907

Parent pathway: Inositol phosphate metabolism

Steps (the source gives no order):

Step 1. PI(4,5)P2 is hydrolysed to I(1,4,5)P3 and DAG by tethered PLC[1] at the plasma membrane
Equation: H2O [cytosol] + PIP2 [plasma membrane] → H+ [cytosol] + IP3 [cytosol] + DAG [plasma membrane]
Enzyme or catalyst: PLCdegh [plasma membrane], phosphatidylinositol-4,5-bisphosphate phospholipase C activity (EC 3.1.4.11)
Where:
  PIP2 = 1-phosphatidyl-1D-myo-inositol 4,5-bisphosphate(5-)
  IP3 = 1D-myo-inositol 1,4,5-trisphosphate(6-)
  DAG = 1,2-diacyl-sn-glycerol
  PLCdegh = any of PLCE1:Ca2+, PLCG1:Ca2+, PLCG2:Ca2+, PLCH1:Ca2+, PLCH2:Ca2+
  PLCE1:Ca2+ = complex of Ca2+, PLCE1 (plc1)
  PLCG1:Ca2+ = complex of PLCG1 (plc1), Ca2+
  PLCG2:Ca2+ = complex of PLCG2 (plc1), Ca2+
  PLCH1:Ca2+ = complex of PLCH1 (plc1), Ca2+
  PLCH2:Ca2+ = complex of PLCH2 (plc1), Ca2+
References, PMID: 16107206, 11022047, 19179337, 2841328, 2550068, 9360711, 11022048, 15702972, 7890667
Follows, from another pathway: PI4P is phosphorylated to PI(4,5)P2 by PIP5K1A-C at the plasma membrane (in Synthesis of PIPs at the plasma membrane); PI5P is phosphorylated to PI(4,5)P2 by PIP4K2 dimers at the plasma membrane (in Synthesis of PIPs at the plasma membrane)
Leads on, in another pathway, to: I(1,4,5)P3 is dephosphorylated to I(1,4)P2 by INPP5(4) in the cytosol (in Synthesis of IP2, IP, and Ins in the cytosol); I(1,4,5)P3 transports from the cytosol to the nucleus (in IP3 and IP4 transport between cytosol and nucleus); I(1,4,5)P3 is dephosphorylated to I(1,4)P2 by INPP5A/B at the plasma membrane (in Synthesis of IP2, IP, and Ins in the cytosol); DAG stimulates protein kinase C-delta (in DAG and IP3 signaling)

Step 2. PI(4,5)P2 is hydrolysed to I(1,4,5)P3 and DAG by cytosolic PLC[2] at the plasma membrane
Equation: H2O [cytosol] + PIP2 [plasma membrane] → H+ [cytosol] + IP3 [cytosol] + DAG [plasma membrane]
Enzyme or catalyst: PLCbz [cytosol], phosphatidylinositol-4,5-bisphosphate phospholipase C activity (EC 3.1.4.11)
Where:
  PLCbz = any of PLCB1:Ca2+, PLCB2:Ca2+, PLCB3:Ca2+, PLCB4:Ca2+
  PLCB1:Ca2+ = complex of PLCB1 (plc1), Ca2+
  PLCB2:Ca2+ = complex of Ca2+, PLCB2 (plc1)
  PLCB3:Ca2+ = complex of PLCB3 (plc1), Ca2+
  PLCB4:Ca2+ = complex of PLCB4 (plc1), Ca2+
References, PMID: 1333955, 11118617, 8407970, 1644792, 15790568, 15579586, 8530101, 8454637
Follows, from another pathway: PI4P is phosphorylated to PI(4,5)P2 by PIP5K1A-C at the plasma membrane (in Synthesis of PIPs at the plasma membrane); PI5P is phosphorylated to PI(4,5)P2 by PIP4K2 dimers at the plasma membrane (in Synthesis of PIPs at the plasma membrane)
Leads on, in another pathway, to: I(1,4,5)P3 is dephosphorylated to I(1,4)P2 by INPP5(4) in the cytosol (in Synthesis of IP2, IP, and Ins in the cytosol); I(1,4,5)P3 transports from the cytosol to the nucleus (in IP3 and IP4 transport between cytosol and nucleus); I(1,4,5)P3 is dephosphorylated to I(1,4)P2 by INPP5A/B at the plasma membrane (in Synthesis of IP2, IP, and Ins in the cytosol); DAG stimulates protein kinase C-delta (in DAG and IP3 signaling)

Step 3. I(1,3,4,5)P4 is dephosphorylated to I(1,3,4)P3 by INPP5[3]/ITPK1 in the cytosol
Equation: H2O + I(1,3,4,5)P4 → Pi + I(1,3,4)P3
Compartment: cytosol
Enzyme or catalyst: INPP5(4), inositol-1,3,4,5-tetrakisphosphate 5-phosphatase activity (EC 3.1.3.56)
Where:
  I(1,3,4,5)P4 = 1D-myo-inositol 1,3,4,5-tetrakisphosphate(8-)
  I(1,3,4)P3 = 1D-myo-inositol 1,3,4-trisphosphate(6-)
  INPP5(4) = any of OCRL (SPAC9G1.10c), syj1(1-1573)
References, PMID: 15316017, 8769125, 15474001, 10593988, 7761412, 9430698, 8723348, 11909533, 12223481

Step 4. I(1,3,4,5)P4 is dephosphorylated to I(1,3,4)P3 by INPP5B at the plasma membrane
Equation: H2O + I(1,3,4,5)P4 → Pi + I(1,3,4)P3
Compartment: cytosol
Enzyme or catalyst: Inositol polyphosphate 5-phosphatase [plasma membrane], inositol-1,3,4,5-tetrakisphosphate 5-phosphatase activity (EC 3.1.3.56)
Where:
  Inositol polyphosphate 5-phosphatase = any of INPP5B(1-990) (SPAC9G1.10c), OCRL (SPAC9G1.10c)
References, PMID: 7721860, 15474001, 1718960

Members (3): SPAC9G1.10c, plc1, syj1